A KEGG organism pathway
Organism: Endomicrobium proavitum (Prokaryotes > Bacteria > Elusimicrobiota > Endomicrobium)
Derived from the reference map by orthology, which does not show that the pathway is active here.

Reactions:
- L-Glutamate <=> Ammonia + 2-Oxoglutarate. L-Glutamate + NADP+ + H2O <=> 2-Oxoglutarate + Ammonia + NADPH + H+ (R00248, EC 1.4.1.13). Catalysed by glutamate synthase (NADPH) small chain: gltD (Epro_0245).
- L-Glutamine + 2-Oxoglutarate => L-Glutamate. 2 L-Glutamate + NADP+ <=> L-Glutamine + 2-Oxoglutarate + NADPH + H+ (R00114, EC 1.4.1.13). Catalysed by glutamate synthase (NADPH) small chain: gltD.
- L-Glutamate => L-Glutamine. ATP + L-Glutamate + Ammonia <=> ADP + Orthophosphate + L-Glutamine (R00253, EC 6.3.1.2). Catalysed by glutamine synthetase: glnA (Epro_0366), glnA (Epro_0701).
- L-Glutamine => Ammonia + L-Glutamate. L-Glutamine + H2O <=> L-Glutamate + Ammonia (R00256, EC 3.5.1.2, 6.3.5.5). Catalysed by carbamoyl-phosphate synthase large subunit: carB (Epro_0369); carbamoyl-phosphate synthase small subunit: carA (Epro_0368); phosphoribosylformylglycinamidine synthase subunit PurQ / glutaminase: purQ (Epro_0640).
- L-Glutamine => Carbamoyl phosphate. 2 ATP + L-Glutamine + HCO3- + H2O <=> 2 ADP + Orthophosphate + L-Glutamate + Carbamoyl phosphate (R00575, EC 6.3.5.5). Catalysed by carbamoyl-phosphate synthase large subunit: carB; carbamoyl-phosphate synthase small subunit: carA.
- L-Glutamine => D-Glucosamine 6-phosphate. L-Glutamine + D-Fructose 6-phosphate <=> L-Glutamate + D-Glucosamine 6-phosphate (R00768, EC 2.6.1.16). Catalysed by glutamine---fructose-6-phosphate transaminase (isomerizing): glmS (Epro_0862).
- L-Glutamine => 5-Phosphoribosylamine. 5-Phosphoribosylamine + Diphosphate + L-Glutamate <=> L-Glutamine + 5-Phospho-alpha-D-ribose 1-diphosphate + H2O (R01072, EC 2.4.2.14). Catalysed by amidophosphoribosyltransferase: purF (Epro_0370).
- L-Aspartate <=> Oxaloacetate. L-Aspartate + 2-Oxoglutarate <=> Oxaloacetate + L-Glutamate (R00355, EC 2.6.1.1). Catalysed by aspartate aminotransferase: aatA (Epro_1330).
- L-Aspartate => Oxaloacetate. L-Aspartate + H2O + Oxygen <=> Oxaloacetate + Ammonia + Hydrogen peroxide (R00357, EC 1.4.3.16). Catalysed by L-aspartate oxidase: nadB (Epro_0748).
- L-Aspartate => N6-(1,2-Dicarboxyethyl)-AMP. GTP + IMP + L-Aspartate <=> GDP + Orthophosphate + N6-(1,2-Dicarboxyethyl)-AMP (R01135, EC 6.3.4.4). Catalysed by adenylosuccinate synthase: purA (Epro_0659).
- N6-(1,2-Dicarboxyethyl)-AMP => Fumarate. N6-(1,2-Dicarboxyethyl)-AMP <=> Fumarate + AMP (R01083, EC 4.3.2.2). Catalysed by adenylosuccinate lyase: purB (Epro_0629).
- L-Aspartate => N-Carbamoyl-L-aspartate. Carbamoyl phosphate + L-Aspartate <=> Orthophosphate + N-Carbamoyl-L-aspartate (R01397, EC 2.1.3.2). Catalysed by aspartate carbamoyltransferase catalytic subunit: pyrB (Epro_0636).
- L-Aspartate => N-(L-Arginino)succinate. ATP + L-Citrulline + L-Aspartate <=> AMP + Diphosphate + N-(L-Arginino)succinate (R01954, EC 6.3.4.5). Catalysed by argininosuccinate synthase: argG (Epro_0768).
- N-(L-Arginino)succinate => Fumarate. N-(L-Arginino)succinate <=> Fumarate + L-Arginine (R01086, EC 4.3.2.1). Catalysed by argininosuccinate lyase: argH (Epro_0767).

Name of this pathway: Alanine, aspartate and glutamate metabolism - Endomicrobium proavitum
KEGG pathway epo00250
Class: Metabolism > Amino acid metabolism
